One subsystem of 2518605.3 (emmamglass/ProbioticsAndWomensHealth), a genome-scale metabolic model of Segatella hominis: 15 reactions and 20 genes.
The model file names no subsystems; reactions are grouped by the subsystem or pathway that their identifiers have in BiGG, VMH, KEGG or MetaCyc, so a group may be only a fragment of its pathway.
The model names genes by KEGG entries, such as pru:PRU_1454. These are probably homologs, not this organism's own genes.

- L-Serine + Indoleglycerol phosphate ⇌ H2O + L-Tryptophan + Glyceraldehyde3-phosphate in the cytosol. Tryptophan Synthase (EC 4.2.1.20), encoded by pru:PRU_1454 or pdt:Prede_0429 or pru:PRU_1460.
- L-Serine + Tetrahydrofolate ⇌ 5-10-Methylenetetrahydrofolate + H2O + Glycine in the cytosol. 5,10-Methylenetetrahydrofolate:glycine hydroxymethyltransferase (EC 2.1.2.1), encoded by poc:NCTC13071_01492 or fnc:HMPREF0946_01282 or aji:C0Z10_10315.
- L-Serine → NH3 + Pyruvate in the cytosol. L-Serine Ammonia-Lyase (EC 4.2.1.13, 4.3.1.17, 4.3.1.19), encoded by poc:NCTC13071_00930 or poc:NCTC13071_01660.
- Ectoine + H2O ⇌ (2S)-2-acetamido-4-aminobutanoate in the cytosol. R09800 (EC 3.5.4.44), encoded by pci:PCH70_18590 or htq:FRZ44_08400.
- L-Homoserine + NAD ⇌ L-Aspartate4-semialdehyde + NADH + H+ in the cytosol. Homoserine Dehydrogenase (EC 1.1.1.3), encoded by poc:NCTC13071_01643.
- NADP + L-Homoserine ⇌ NADPH + H+ + L-Aspartate4-semialdehyde in the cytosol. Homoserine Dehydrogenase (EC 1.1.1.3), encoded by poc:NCTC13071_01643.
- NADPH + H+ + 4-Phospho-L-aspartate ⇌ NADP + Phosphate + L-Aspartate4-semialdehyde in the cytosol. Aspartate-Semialdehyde Dehydrogenase (EC 1.2.1.11), encoded by pje:CRM71_06900 or kci:CKCE_0405.
- ATP + L-Aspartate ⇌ 4-Phospho-L-aspartate + ADP in the cytosol. Aspartate Kinase (EC 2.7.2.4), encoded by poc:NCTC13071_01643 or pdt:Prede_0596.
- L-Serine + CDP-diacylglycerol ⇌ CMP + H+ + ps_BS in the cytosol. Cdp-Diacylglycerol:L-Serine 3-Phosphatidyltransferase (EC 2.7.8.8), encoded by poc:NCTC13071_02292.
- phosphoserine + 2-Oxoglutarate ⇌ 3-Phosphonooxypyruvate + L-Glutamate in the cytosol. 3Php Transaminase (EC 2.6.1.52), encoded by poc:NCTC13071_01881.
- NAD + 3-Phosphoglycerate ⇌ NADH + H+ + 3-Phosphonooxypyruvate in the cytosol. Phosphoglycerate Dehydrogenase (EC 1.1.1.95), encoded by poc:NCTC13071_01880.
- O-Phospho-L-homoserine + H2O → Phosphate + L-Threonine in the cytosol. O-Phospho-L-homoserine phospho-lyase (adding water) (EC 4.2.3.1, 4.2.99.2), encoded by pru:PRU_1018.
- L-Threonine → 2-Oxobutyrate + NH3 in the cytosol. L-serine dehydratase (EC 4.3.1.19), encoded by poc:NCTC13071_00930.
- Creatine + H2O → Urea + Sarcosine in the cytosol. Creatine amidinohydrolase (EC 3.5.3.3), encoded by apm:HIMB5_00002710.
- NAD + Glycerate ⇌ Hydroxypyruvate + NADH + H+ in the cytosol. D-Glycerate Dehydrogenase (EC 1.1.1.26, 1.1.1.29, 1.1.1.81), encoded by poc:NCTC13071_01719.

Subsystem: Glycine, serine and threonine metabolism